# 950284 targets

Organism: Arabidopsis lyrata
Source: PlantRegMap
Method: promoter scan with the factor's binding motif, no further support

Genes with the motif in their promoter (143):
925764, 352593, 896093, 473872, 899929, 933883, 931096, 944495, 923336, 488214, 942663, 478421, 926546, 905526, 331373, 484851, 338342, 478323, 950378, 912924, 357880, 936587, 933450, 914665, 470552,
899351, 923311, 890555, 906746, 487347, 471225, 480667, 477106, 332011, 484297, 342754, 318183, 920383, 938942, 483579, 947226, 327329, 907300, 928614, 473172, 927517, 481095, 930435, 926556, 497058,
486183, 478543, 916187, 943358, 932692, 934926, 484579, 931560, 347486, 928396, 311624, 944648, 940780, 890911, 342884, 949205, 479962, 470535, 922186, 912773, 896947, 937473, 475801, 336548, 493634,
938194, 936599, 472337, 494355, 894810, 477563, 494469, 927817, 927147, 949083, 926576, 473956, 893382, 930629, 891274, 338119, 948560, 482509, 479120, 926218, 325650, 482813, 894808, 928632, 915927,
933499, 316675, 353449, 330001, 895302, 916106, 353450, 952329, 905519, 947295, 476892, 470775, 488039, 327886, 944499, 900051, 944149, 947412, 932446, 334612, 354582, 897214, 482095, 919251, 474354,
942151, 905516, 907099, 484866, 924047, 905521, 915598, 903974, 491464, 890707, 910857, 480844, 495139, 927821, 921441, 888144, 927129, 489951
